Chorismate biosynthesis in Stenotrophomonas koreensis

Class: Metabolic intermediate biosynthesis. Proteins placed by automatic annotation (unreviewed entries).

Sub-pathway: chorismate from D-erythrose 4-phosphate and phosphoenolpyruvate
Step 1 of 7: 3-deoxy-7-phosphoheptulonate synthase (EC 2.5.1.54). Genes: ABB25_10780 (A0A0R0BIH7)
  D-erythrose 4-phosphate + phosphoenolpyruvate + H2O = 7-phospho-2-dehydro-3-deoxy-D-arabino-heptonate + phosphate [RHEA:14717]
Step 2 of 7: 3-dehydroquinate synthase (EC 4.2.3.4). Genes: aroB (ABB25_13125, A0A0R0BLR6)
  7-phospho-2-dehydro-3-deoxy-D-arabino-heptonate = 3-dehydroquinate + phosphate [RHEA:21968]
Step 3 of 7: 3-dehydroquinate dehydratase (EC 4.2.1.10). Genes: aroQ (ABB25_10735, A0A0R0BIS1)
  3-dehydroquinate = 3-dehydroshikimate + H2O [RHEA:21096]
Step 4 of 7: shikimate dehydrogenase (NADP(+)) (EC 1.1.1.25). Genes: aroE (ABB25_13865, A0A0R0BMH6)
  shikimate + NADP(+) = 3-dehydroshikimate + NADPH + H(+) [RHEA:17737]
Step 5 of 7: shikimate kinase (EC 2.7.1.71). Genes: aroK (ABB25_13120, A0A0R0BBV6)
  shikimate + ATP = 3-phosphoshikimate + ADP + H(+) [RHEA:13121]
Step 6 of 7: 3-phosphoshikimate 1-carboxyvinyltransferase (EC 2.5.1.19). Genes: aroA (ABB25_09155, A0A0R0BL45)
  3-phosphoshikimate + phosphoenolpyruvate = 5-O-(1-carboxyvinyl)-3-phosphoshikimate + phosphate [RHEA:21256]
Step 7 of 7: chorismate synthase (EC 4.2.3.5). Genes: aroC (ABB25_03580, A0A0R0C004)
  5-O-(1-carboxyvinyl)-3-phosphoshikimate = chorismate + phosphate [RHEA:21020]
